MapMan bin: Vesicle trafficking > exocytic trafficking > exocytosis regulation > Exocyst-associated SCD complex
Species: Chenopodium quinoa
Database: MapMan bin assignment (MapMan store resource 546)
Identifier: 22.4.2.1
Parent bin: Vesicle trafficking > exocytic trafficking > exocytosis regulation
Child terms with annotated genes: Vesicle trafficking > exocytic trafficking > exocytosis regulation > Exocyst-associated SCD complex > component SCD1 (5); Vesicle trafficking > exocytic trafficking > exocytosis regulation > Exocyst-associated SCD complex > component SCD2 (4)

Vesicle trafficking > exocytic trafficking > exocytosis regulation > Exocyst-associated SCD complex > component SCD1 (5):
aur62025881-ra, aur62029853-ra, aur62043128-ra, aur62025889-ra, aur62029854-ra

Vesicle trafficking > exocytic trafficking > exocytosis regulation > Exocyst-associated SCD complex > component SCD2 (4):
- aur62009515-ra
- aur62005702-ra
- aur62034773-ra
- aur62028853-ra
